AGORA2 Streptococcus pneumoniae 70585: Vitamin B6 metabolism
Organism: Streptococcus pneumoniae 70585
4 reactions and 5 genes.

1. 4-Hydroxy-L-threonine synthase, EC 4.2.3.1
   H2O + O-Phospho-4-hydroxy-L-threonine → 4-Hydroxy-L-threonine + phosphate  (cytosol)
   Genes: SP70585_RS10705

2. Erythrose 4-phosphate dehydrogenase, EC 1.2.1.72
   D-Erythrose 4-phosphate + H2O + NAD+ ⇌ 4-Phospho-D-erythronate + 2 H+ + NADH  (cytosol)
   Genes: 488221.3.2139.peg

3. Pyridoxine biosynthesis glutamine amidotransferase, EC 2.4.2.-
   Glyceraldehyde 3-phosphate + L-glutamine + D-ribulose 5-phosphate(2-) → L-glutamate + 3 H2O + H+ + phosphate + Pyridoxal 5-phosphate  (cytosol)
   Genes: SP70585_RS07460 or SP70585_RS07465

4. Pyridoxal Kinase, EC 2.7.1.35
   ATP + Pyridoxal → ADP + H+ + Pyridoxal 5-phosphate  (cytosol)
   Genes: 488221.3.1689_12.peg

Genes: SP70585_RS10705, 488221.3.2139.peg, SP70585_RS07460, SP70585_RS07465, 488221.3.1689_12.peg